Organism: Lonicera japonica
Source: MapMan bin assignment (PLAZA 5.0)

Genes assigned to this bin (1):
- Lj5A189T55

MapMan bin: Carbohydrate metabolism > mannose metabolism > aldose 6-phosphate reductase
Identifier: 3.6.3
Parent bin: Carbohydrate metabolism > mannose metabolism
